Citric Acid Cycle in Kurthia huakuii LAM0618
Subsystem of EMBL GEMs Kurthia huakuii LAM0618, a genome-scale metabolic model of Kurthia huakuii LAM0618. It holds 11 reactions and 16 genes.
The model file names no subsystems; reactions are grouped by the subsystem or pathway that their identifiers have in BiGG, VMH, KEGG or MetaCyc, so a group may be only a fragment of its pathway.

1. Oxoglutarate dehydrogenase (dihydrolipoamide S-succinyltransferase), EC 2.3.1.61
   Coenzyme A + S Succinyldihydrolipoamide => Succinyl-CoA + Dihydrolipoamide  (cytosol)
   Genes: WP_029498547.1

2. Succinyl-CoA synthetase (ADP-forming), EC 6.2.1.5
   ATP + Coenzyme A + Succinate <=> ADP + Phosphate + Succinyl-CoA  (cytosol)
   Genes: WP_029498222.1 and WP_029498223.1

3. Fumarase, EC 4.2.1.2
   Fumarate + H2O <=> L-Malate  (cytosol)
   Genes: WP_029500499.1 or WP_029500817.1

4. Malate dehydrogenase, EC 1.1.1.37
   L-Malate + Nicotinamide adenine dinucleotide <=> H+ + Nicotinamide adenine dinucleotide - reduced + Oxaloacetate  (cytosol)
   Genes: WP_029499444.1

5. Citrate synthase, EC 2.3.3.3
   Acetyl-CoA + H2O + Oxaloacetate => Citrate + Coenzyme A + H+  (cytosol)
   Genes: WP_029499446.1

6. Aconitase, EC 4.2.1.3
   Citrate <=> Isocitrate  (cytosol)
   Genes: WP_029498944.1

7. Isocitrate dehydrogenase (NADP), EC 1.1.1.42
   Isocitrate + Nicotinamide adenine dinucleotide phosphate <=> 2-Oxoglutarate + CO2 + Nicotinamide adenine dinucleotide phosphate - reduced  (cytosol)
   Genes: WP_029499445.1

8. 2-Oxogluterate dehydrogenase, EC 2.3.1.61
   2-Oxoglutarate + Coenzyme A + Nicotinamide adenine dinucleotide => CO2 + Nicotinamide adenine dinucleotide - reduced + Succinyl-CoA  (cytosol)
   Genes: WP_029498111.1 and WP_029498545.1 and WP_029498547.1

9. 2 oxoglutarate decarboxylase, EC 4.1.1.71
   2-Oxoglutarate + H+ => CO2 + Succinic semialdehyde  (cytosol)
   Genes: WP_029499532.1

10. Malate dehydrogenase (ubiquinone 8 as acceptor)
   L-Malate + Ubiquinone-8 => Oxaloacetate + Ubiquinol-8  (cytosol)
   Genes: WP_029500672.1

11. Succinate dehydrogenase, EC 1.3.5.1
   Flavin adenine dinucleotide reduced + Fumarate => Flavin adenine dinucleotide oxidized + Succinate  (cytosol)
   Genes: WP_029499383.1 and WP_029499384.1 and WP_029499385.1

Genes: WP_029498944.1, WP_029498547.1, WP_029498111.1, WP_029498545.1, WP_029499446.1, WP_029500499.1, WP_029500817.1, WP_029499445.1, WP_029499444.1, WP_029500672.1, WP_029499532.1, WP_029499383.1, WP_029499384.1, WP_029499385.1, WP_029498222.1, WP_029498223.1